Pathway: Cornified envelope formation - Salvelinus fontinalis (brook trout)
KEGG pathway sfon04382
Organism: Salvelinus fontinalis (brook trout) (Eukaryotes > Animals > Fishes > other Teleostei)
Derived from the reference map by orthology, which does not show that the pathway is active here.
Class: Organismal Systems > Development and regeneration

## Interactions and regulation (reference wiring, genes placed by orthology)
* Ultra-long-chain omega-hydroxy fatty acid binds 129813993 [DSG2]/129869557 [DSG2].

## Genes
* sptlc2a (129811996): (RefSeq) serine palmitoyltransferase 2 isoform X1 [K00654; EC 2.3.1.50]
* 129817312: serine palmitoyltransferase 2-like [K00654; EC 2.3.1.50]
* sptlc1 (129819036): (RefSeq) serine palmitoyltransferase 1 [K00654; EC 2.3.1.50]
* 129824865: serine palmitoyltransferase 2-like [K00654; EC 2.3.1.50]
* 129828547: serine palmitoyltransferase 3-like [K00654; EC 2.3.1.50]
* sptlc3 (129867440): (RefSeq) serine palmitoyltransferase 3 [K00654; EC 2.3.1.50]
* ugcg (129810547): (RefSeq) ceramide glucosyltransferase [K00720; EC 2.4.1.80]
* 129818074: ceramide glucosyltransferase-like [K00720; EC 2.4.1.80]
* 129841897: lysosomal acid glucosylceramidase-like isoform X1 [K01201; EC 3.2.1.45]
* 129842335: lysosomal acid glucosylceramidase-like isoform X1 [K01201; EC 3.2.1.45]
* 129834491: furin-1-like [K01349; EC 3.4.21.75]
* furina (129854208): (RefSeq) furin (paired basic amino acid cleaving enzyme) a [K01349; EC 3.4.21.75]
* 129862280: furin-like isoform X1 [K01349; EC 3.4.21.75]
* 129866912: furin-like [K01349; EC 3.4.21.75]
* 129811390: calpain-1 catalytic subunit-like [K01367; EC 3.4.22.52]
* 129813221: calpain-1 catalytic subunit-like [K01367; EC 3.4.22.52]
* 129813386: calpain-1 catalytic subunit-like [K01367; EC 3.4.22.52]
* 129828555: calpain-1 catalytic subunit-like [K01367; EC 3.4.22.52]
* 129835384: calpain-1 catalytic subunit-like [K01367; EC 3.4.22.52]
* 129839752: calpain-1 catalytic subunit-like isoform X1 [K01367; EC 3.4.22.52]
* si:dkeyp-50d11.2 (129863448): (RefSeq) calpain-1 catalytic subunit isoform X1 [K01367; EC 3.4.22.52]
* 129865520: calpain-1 catalytic subunit-like isoform X1 [K01367; EC 3.4.22.52]
* capn1a (129868365): (RefSeq) calpain 1, (mu/I) large subunit a [K01367; EC 3.4.22.52]
* 129821985: bleomycin hydrolase-like isoform X1 [K01372; EC 3.4.22.40]
* 129832304: bleomycin hydrolase-like isoform X1 [K01372; EC 3.4.22.40]
* 129815138: protein-arginine deiminase type-2-like isoform X1 [K01481; EC 3.5.3.15]
* 129850691: protein-arginine deiminase type-2-like isoform X1 [K01481; EC 3.5.3.15]
* 129850834: protein-arginine deiminase type-2-like isoform X1 [K01481; EC 3.5.3.15]
* hal (129861999): (RefSeq) histidine ammonia-lyase [K01745; EC 4.3.1.3]
* 129865175: histidine ammonia-lyase-like [K01745; EC 4.3.1.3]
* ppp2r1bb (129821782): serine/threonine-protein phosphatase 2A regulatory subunit A [K03456]
* 129832451: serine/threonine-protein phosphatase 2A regulatory subunit A [K03456]
* ppp2cb (129818992): (RefSeq) serine/threonine-protein phosphatase 2A catalytic subunit beta isoform [K04382; EC 3.1.3.16]
* 129820808: serine/threonine-protein phosphatase 2A catalytic subunit alpha isoform-like [K04382; EC 3.1.3.16]
* 129827423: serine/threonine-protein phosphatase 2A catalytic subunit alpha isoform-like [K04382; EC 3.1.3.16]
* 129853933: serine/threonine-protein phosphatase 2A catalytic subunit beta isoform-like [K04382; EC 3.1.3.16]
* 129858468: serine/threonine-protein phosphatase 2A catalytic subunit alpha isoform-like [K04382; EC 3.1.3.16]
* 129868187: serine/threonine-protein phosphatase 2A catalytic subunit alpha isoform-like isoform X1 [K04382; EC 3.1.3.16]
* 129814015: 3-ketodihydrosphingosine reductase-like [K04708; EC 1.1.1.102]
* 129824112: 3-ketodihydrosphingosine reductase-like [K04708; EC 1.1.1.102]
* 129810526: protein-glutamine gamma-glutamyltransferase K-like [K05619; EC 2.3.2.13]
* 129813882: protein-glutamine gamma-glutamyltransferase K-like [K05619; EC 2.3.2.13]
* 129824271: protein-glutamine gamma-glutamyltransferase K-like [K05619; EC 2.3.2.13]
* 129855316: protein-glutamine gamma-glutamyltransferase K-like [K05619; EC 2.3.2.13]
* 129815731: protein-glutamine gamma-glutamyltransferase 2-like [K05622; EC 2.3.2.13]
* tgm5l (129835218): (RefSeq) transglutaminase 5, like [K05622; EC 2.3.2.13]
* cldn15la (129814614): claudin 15-like a [K06087]
* 129816489: claudin-14-like [K06087]
* 129816684: claudin-10-like [K06087]
* 129818096: claudin-5-like [K06087]
* 129819646: claudin-4-like [K06087]
* cldn10l2 (129821535): claudin-10 [K06087]
* 129821536: claudin-10-like [K06087]
* 129823219: claudin-11-like [K06087]
* cldn1 (129823787): claudin-1 [K06087]
* cldn26 (129826003): LOW QUALITY PROTEIN: putative claudin-24 [K06087]
* 129826492: claudin-4-like [K06087]
* 129832032: claudin-4-like [K06087]
* 129832034: claudin-4-like [K06087]
* 129832820: claudin-6-like [K06087]
* 129832821: claudin-6-like [K06087]
* 129833591: claudin-4-like [K06087]
* 129835328: claudin-7-A-like isoform X1 [K06087]
* 129839490: claudin-9-like [K06087]
* cldn10d (129840360): claudin-10 [K06087]
* cldn10e (129840608): claudin-10 [K06087]
* cldn8.1 (129843362): claudin-8 [K06087]
* cldn19 (129849188): claudin-19 isoform X1 [K06087]
* 129853714: claudin-4-like [K06087]
* 129855670: claudin-18-like [K06087]
* 129858848: putative claudin-24 [K06087]
* 129858855: claudin-10-like [K06087]
* 129863169: claudin-4-like [K06087]
* 129863175: claudin-4-like [K06087]
* 129863549: claudin-4-like [K06087]
* 129863550: claudin-4-like [K06087]
* 129864006: claudin-7-B-like [K06087]
* cldn7a (129865449): claudin-7-A [K06087]
* cldn15a (129865704): claudin-15a [K06087]
* 129868691: claudin-like protein ZF-A89 [K06087]
* 129868692: claudin-like protein ZF-A89 [K06087]
* 129869438: claudin-18-like [K06087]
* si:ch73-61d6.3 (129869385): occludin [K06088]
* 129823709: collagen alpha-5(IV) chain-like isoform X1 [K06237]
* col4a3 (129832486): collagen alpha-5(IV) chain [K06237]
* lama3 (129855234): laminin subunit alpha-3 [K06240]
* lamb3 (129815889): laminin, beta 3 [K06244]
* 129842494: laminin, beta 3 [K06244]
* 129824002: laminin subunit gamma-2-like [K06246]
* 129813993: desmoglein-2-like protein [K07597]
* 129869557: desmoglein-2.1-like [K07597]
* 129836120: collagen type XVII alpha [K07603]
* col17a1b (129836362): collagen type XVII alpha [K07603]
* 129839287: collagen type XVII alpha [K07603]
* 129828637: prostasin [K08664; EC 3.4.21.-]
* st14a (129831740): (RefSeq) ST14 transmembrane serine protease matriptase a isoform X1 [K08670; EC 3.4.21.109]
* 129838015: suppressor of tumorigenicity 14 protein homolog [K08670; EC 3.4.21.109]
* 129857265: suppressor of tumorigenicity 14 protein homolog [K08670; EC 3.4.21.109]
* st14b (129863432): (RefSeq) ST14 transmembrane serine protease matriptase b [K08670; EC 3.4.21.109]
* ephx2 (129811397): (RefSeq) bifunctional epoxide hydrolase 2 [K08726; EC 3.3.2.10, 3.1.3.76]
* 129813226: bifunctional epoxide hydrolase 2-like [K08726; EC 3.3.2.10, 3.1.3.76]
* 129810911: long-chain fatty acid transport protein 4-like [K08745; EC 6.2.1.-]
* 129811025: elongation of very long chain fatty acids protein 1-like [K10247; EC 2.3.1.199]
* 129814029: elongation of very long chain fatty acids protein 1-like [K10247; EC 2.3.1.199]
* 129824099: elongation of very long chain fatty acids protein 1-like [K10247; EC 2.3.1.199]
* 129867397: elongation of very long chain fatty acids protein 1-like [K10247; EC 2.3.1.199]
* 129811040: elongation of very long chain fatty acids protein 4-like [K10249; EC 2.3.1.199]
* 129814597: elongation of very long chain fatty acids protein 4-like [K10249; EC 2.3.1.199]
* 129825217: elongation of very long chain fatty acids protein 4-like [K10249; EC 2.3.1.199]
* 129846086: elongation of very long chain fatty acids protein 4-like [K10249; EC 2.3.1.199]
* 129856938: elongation of very long chain fatty acids protein 4-like [K10249; EC 2.3.1.199]
* 129867408: elongation of very long chain fatty acids protein 4-like [K10249; EC 2.3.1.199]
* ppl (129833688): periplakin [K10386]
* 129833714: periplakin [K10386]
* ppp2r3c (129813082): serine/threonine-protein phosphatase 2A regulatory subunit B'' [K11583]
* ppp2r3b (129816456): serine/threonine-protein phosphatase 2A regulatory subunit B'' [K11583]
* 129859778: serine/threonine-protein phosphatase 2A regulatory subunit B'' [K11583]
* 129859791: serine/threonine-protein phosphatase 2A regulatory subunit B'' [K11583]
* 129819478: 1-acylglycerol-3-phosphate O-acyltransferase ABHD5-like [K13699; EC 2.3.1.51]
* 129830714: 1-acylglycerol-3-phosphate O-acyltransferase ABHD5-like [K13699; EC 2.3.1.51]
* gba2 (129835343): (RefSeq) non-lysosomal glucosylceramidase [K17108; EC 3.2.1.45]
* 129825290: hydroperoxide isomerase ALOXE3-like [K18684; EC 4.2.1.152, 5.4.4.7]
* 129825291: hydroperoxide isomerase ALOXE3-like [K18684; EC 4.2.1.152, 5.4.4.7]
* s100u (129819525): S100 calcium binding protein U [K23768]
* 129831430: uncharacterized protein LOC129831430 isoform X1 [K23768]
* 129857089: protein S100-A16-like [K23768]
* 129857103: protein S100-A16-like [K23768]
* 129849500: ceramide synthase 2-like [K24622; EC 2.3.1.297, 2.3.1.298]
* 129854548: ceramide synthase 2-like [K24622; EC 2.3.1.297, 2.3.1.298]
* kaznb (129814972): kazrin, periplakin interacting protein b isoform X1 [K28344]
* 129830217: kazrin-A-like isoform X1 [K28344]
